L-phenylalanine biosynthesis in Elaeis guineensis

Class: Amino-acid biosynthesis. Proteins placed by automatic annotation (unreviewed entries).

Sub-pathway: L-phenylalanine from L-arogenate
Step 1 of 1: arogenate dehydratase (EC 4.2.1.91). Genes: LOC105036609 (A0A6I9QMG4), LOC105038203 (A0A6I9QRJ8), LOC105044663 (A0A6I9R5R7), LOC105051097 (A0A6I9RNB0)
  L-arogenate + H(+) = L-phenylalanine + CO2 + H2O [RHEA:12536]

Sub-pathway: phenylpyruvate from prephenate
Step 1 of 1: prephenate dehydratase (EC 4.2.1.51); arogenate dehydratase (EC 4.2.1.91). Genes: LOC105044663 (A0A6I9R5X2), LOC105051097 (A0A6J0PPN9)
  prephenate + H(+) = 3-phenylpyruvate + CO2 + H2O [RHEA:21648]
  L-arogenate + H(+) = L-phenylalanine + CO2 + H2O [RHEA:12536]

Not placed at a step:
Other members. Genes: LOC105036032 (A0A6I9QIR8), LOC105054147 (A0A6I9RWX0)
